One subsystem of 651561.15 (emmamglass/ProbioticsAndWomensHealth), a genome-scale metabolic model of Chryseobacterium arthrosphaerae: 7 reactions and 20 genes.
The model file names no subsystems; reactions are grouped by the subsystem or pathway that their identifiers have in BiGG, VMH, KEGG or MetaCyc, so a group may be only a fragment of its pathway.
Gene identifiers with a prefix, such as carh:EGY05_23680, appear to be sequence matches in KEGG and can belong to other species.

1. Dttp:Alpha-D-Glucose-1-Phosphate Thymidylyltransferase, EC 2.7.7.24
   Glucose-1-phosphate + TTP <=> dTDPglucose + PPi  (cytosol)
   Genes: carh:EGY05_23680 or lbi:LEPBI_I0518 or carh:EGY05_00315 or xyl:ET495_09035

2. Dtdp-Glucose 4,6-Dehydratase, EC 4.2.1.46
   dTDPglucose => dTDP-4-oxo-6-deoxy-D-glucose + H2O  (cytosol)
   Genes: carh:EGY05_23685 or hma:rrnAC2178 or mbu:Mbur_2232

3. dTDP-4-dehydro-6-deoxy-D-glucose 3,5-epimerase, EC 5.1.3.13
   dTDP-4-oxo-6-deoxy-D-glucose <=> dTDP-4-oxo-L-rhamnose  (cytosol)
   Genes: sti:Sthe_0980 or tmc:LMI_2133 or carh:EGY05_16370

4. Dtdp-4-Dehydrorhamnose Reductase, EC 1.1.1.133
   NADPH + H+ + dTDP-4-oxo-L-rhamnose <=> dTDP-rhamnose + NADP  (cytosol)
   Genes: carh:EGY05_19880 or cazo:G3A45_10210

5. Hexokinase, EC 2.7.1.1, 2.7.1.2
   ATP + D-Glucose <=> D-glucose-6-phosphate + ADP + H+  (cytosol)
   Genes: myl:C3E77_01360 or carh:EGY05_23130 or carh:EGY05_21130 or carh:EGY05_04155

6. Myo-Inositol-1(Or 4)-Monophosphatase, EC 3.1.3.25
   Inositol 3-phosphate + H2O => Phosphate + L-Inositol  (cytosol)
   Genes: eat:EAT1b_2794

7. myo-Inositol:NAD+ 2-oxidoreductase, EC 1.1.1.18
   L-Inositol + NAD <=> 2-Inosose + NADH + H+  (cytosol)
   Genes: gtn:GTNG_1817 or vte:BHY08_01340 or gmr:GmarT_47020

Genes: carh:EGY05_23680, lbi:LEPBI_I0518, carh:EGY05_00315, xyl:ET495_09035, gtn:GTNG_1817, vte:BHY08_01340, gmr:GmarT_47020, myl:C3E77_01360, carh:EGY05_23130, carh:EGY05_21130, carh:EGY05_04155, carh:EGY05_23685, hma:rrnAC2178, mbu:Mbur_2232, eat:EAT1b_2794, sti:Sthe_0980, tmc:LMI_2133, carh:EGY05_16370, carh:EGY05_19880, cazo:G3A45_10210

Subsystem: Streptomycin biosynthesis